Organism: Quercus lobata
Source: ValleyoakCyc enzyme list, placed on PMN pathways by enzyme name (computationally predicted pathway/genome database)

Reactions in order:
1. geranylgeranyl diphosphate + NADPH + H+ => dihydrogeranylgeranyl diphosphate + NADP+ (EC 1.3.1)
   enzyme: geranylgeranyl diphosphate reductase, encoded by QL01P020450, QL10P017104
2. dihydrogeranylgeranyl diphosphate + NADPH + H+ => tetrahydrogeranylgeranyl diphosphate + NADP+ (EC 1.3.1)
   no enzyme is linked to this step in the database
3. tetrahydrogeranylgeranyl diphosphate + NADPH + H+ => phytyl diphosphate + NADP+ (EC 1.3.1)
   no enzyme is linked to this step in the database

Genes (2): QL01P020450, QL10P017104

The pathway described above is: phytyl diphosphate biosynthesis

Identifier: PWY-5063
Synonyms: phytyl pyrophosphate biosynthesis; phytyl-PP biosynthesis
Pathway class: Phytyl Diphosphate Biosynthesis
Part of: superpathway of phylloquinol biosynthesis
Linked pathways: phytyl diphosphate -> chlorophyll a biosynthesis I -> vitamin E biosynthesis (tocopherols) -> phylloquinol biosynthesis
Evidence in the reference record: author statement, computational
References: PMID 15568974

Summary (from the reference record of this pathway):
General information: The phytyl chain is an essential component in the structure of the diverse group of prenyllipids such as chlorophylls, tocopherols and phylloquinone [PMID 9492312]. The phytyl chain allows for the insertion of those compounds into the hydrophobic core of membranes such as the plastid membrane of chloroplasts and etioplasts. Two date, in the case of the formation of chlorophylls, two pathways of prenylation have been considered: a) the first concerns the prenylation of chlorophyllide a with geranylgeranyl diphosphate (GGPP) to form geranylgeranyl-chlorophyllide a, this latter being then converted through several successive steps of reduction to form chlorophyll a (see chlorophyll a biosynthesis II), and b) the second first converts geranylgeranyl diphosphate to phytyl diphosphate (phyPP, this pathway), this latter compound being prenylated to chlorophyllide a to form chlorophyll a. The former route was detected in plant etioplasts [PMID 7408876], whilst the second was reported in chloroplasts (where tocopherol [PMID 7447462] and phylloquinone [PMID 7274213] also appear to be using route of prenylation using preformed phyPP). Enzyme information: In Arabidopsis thaliana a multifunctional enzyme was shown to be able to catalyze the multiple reduction steps in both routes: GGPP to phyPP as well as GG-chlorophyllide a to chlorophyll a [PMID 9492312].
